Organism: Hymenobacter swuensis DY53. Proteins placed by automatic annotation (unreviewed entries).

Sub-pathway: D-alanine from L-alanine
Step 1 of 1: alanine racemase (EC 5.1.1.1). Genes: Hsw_0324 (W8ES20)
  L-alanine = D-alanine [RHEA:20249]

Pathway: D-alanine biosynthesis (amino-acid biosynthesis) in Hymenobacter swuensis DY53.
